9627 (GEMsforTrophicLevels): Transport reactions (part 20 of 20)
Organism: Vulpes vulpes
4157 reactions and 602 genes.

reaction | equation | compartment | EC | gene rule | PMID
PCHOLN183_HSABCt: Transport of 1-Octadeca-Trienoylglycerophosphocholine, Sn1-Lpc (18:3, Delta 9, 12, 15) | ATP [cytosol] + H2O [cytosol] + 1-Octadeca-Trienoylglycerophosphocholine, Sn1-Lpc (18:3, Delta 9, 12, 15) [cytosol] → ADP [cytosol] + H+ [cytosol] + Pi [cytosol] + 1-Octadeca-Trienoylglycerophosphocholine, Sn1-Lpc (18:3, Delta 9, 12, 15) [extracellular] | several | 3.6.3.44, 3.6.3.1 | ATP8B2 or ATP10A or ATP8B1 or ABCA1 | 9070263, 11355874, 25947375
PCHOLN183_HSt1e: Transport of 1-Octadeca-Trienoylglycerophosphocholine, Sn1-Lpc (18:3, Delta 9, 12, 15), Vescicular | 1-Octadeca-Trienoylglycerophosphocholine, Sn1-Lpc (18:3, Delta 9, 12, 15) [extracellular] → 1-Octadeca-Trienoylglycerophosphocholine, Sn1-Lpc (18:3, Delta 9, 12, 15) [cytosol] | several | - | - | 10856719
PCHOLN1836_HSABCt: Transport of 1-Octadeca-Trienoylglycerophosphocholine, Sn1-Lpc (18:3, Delta 6, 9, 12) | ATP [cytosol] + H2O [cytosol] + 1-Octadeca-Trienoylglycerophosphocholine, Sn1-Lpc (18:3, Delta 6, 9, 12) [cytosol] → ADP [cytosol] + H+ [cytosol] + Pi [cytosol] + 1-Octadeca-Trienoylglycerophosphocholine, Sn1-Lpc (18:3, Delta 6, 9, 12) [extracellular] | several | 3.6.3.44, 3.6.3.1 | ATP8B2 or ATP10A or ATP8B1 or ABCA1 | 9070263, 11355874, 25947375
PCHOLN1836_HSt1e: Transport of 1-Octadeca-Trienoylglycerophosphocholine, Sn1-Lpc (18:3, Delta 6, 9, 12), Vescicular | 1-Octadeca-Trienoylglycerophosphocholine, Sn1-Lpc (18:3, Delta 6, 9, 12) [extracellular] → 1-Octadeca-Trienoylglycerophosphocholine, Sn1-Lpc (18:3, Delta 6, 9, 12) [cytosol] | several | - | - | 10856719
PCHOLN19_HSABCt: Transport of 1-NoNADecanoylglycerophosphocholine, Sn1-Lpc (19:0) | ATP [cytosol] + H2O [cytosol] + 1-Nonadecanoylglycerophosphocholine, Sn1-Lpc (19:0) [cytosol] → ADP [cytosol] + H+ [cytosol] + Pi [cytosol] + 1-Nonadecanoylglycerophosphocholine, Sn1-Lpc (19:0) [extracellular] | several | 3.6.3.44, 3.6.3.1 | ATP8B2 or ATP10A or ATP8B1 or ABCA1 | 9070263, 11355874, 25947375
PCHOLN19_HSt1e: Transport of 1-NoNADecanoylglycerophosphocholine, Sn1-Lpc (19:0), Vescicular | 1-Nonadecanoylglycerophosphocholine, Sn1-Lpc (19:0) [extracellular] → 1-Nonadecanoylglycerophosphocholine, Sn1-Lpc (19:0) [cytosol] | several | 3.6.3.44, 3.6.3.1 | - | 10856719
PCHOLN201_HSABCt: Transport of 1-Eicosenoylglycerophosphocholine (Delta 11) , Sn1-Lpc (20:1) | ATP [cytosol] + H2O [cytosol] + 1-Eicosenoylglycerophosphocholine (Delta 11) ,Sn1-Lpc (20:1) [cytosol] → ADP [cytosol] + H+ [cytosol] + Pi [cytosol] + 1-Eicosenoylglycerophosphocholine (Delta 11) ,Sn1-Lpc (20:1) [extracellular] | several | 3.6.3.44, 3.6.3.1 | ATP8B2 or ATP10A or ATP8B1 or ABCA1 | 9070263, 11355874, 25947375
PCHOLN201_HSt1e: Transport of 1-Eicosenoylglycerophosphocholine (Delta 11) , Sn1-Lpc (20:1), Vescicular | 1-Eicosenoylglycerophosphocholine (Delta 11) ,Sn1-Lpc (20:1) [extracellular] → 1-Eicosenoylglycerophosphocholine (Delta 11) ,Sn1-Lpc (20:1) [cytosol] | several | 3.6.3.44, 3.6.3.1 | - | 10856719
PCHOLN203_HSABCt: Transport of 1-Dihomo-Linolenoylglycerophosphocholine (20:3, Delta 8, 11, 14), Lysopc A C20:3 | ATP [cytosol] + H2O [cytosol] + 1-Dihomo-Linolenoylglycerophosphocholine (20:3, Delta 8, 11, 14), Lysopc A C20:3 [cytosol] → ADP [cytosol] + H+ [cytosol] + Pi [cytosol] + 1-Dihomo-Linolenoylglycerophosphocholine (20:3, Delta 8, 11, 14), Lysopc A C20:3 [extracellular] | several | 3.6.3.44, 3.6.3.1 | ATP8B2 or ATP10A or ATP8B1 or ABCA1 | 9070263, 11355874, 25947375
PCHOLN203_HSt1e: Transport of 1-Dihomo-Linolenoylglycerophosphocholine (20:3, Delta 8, 11, 14), Lysopc A C20:3, Vescicular | 1-Dihomo-Linolenoylglycerophosphocholine (20:3, Delta 8, 11, 14), Lysopc A C20:3 [extracellular] → 1-Dihomo-Linolenoylglycerophosphocholine (20:3, Delta 8, 11, 14), Lysopc A C20:3 [cytosol] | several | 3.6.3.44, 3.6.3.1 | - | 10856719
PCHOLN204_HSABCt: Transport of 1-Eicosatetraenoylglycerophosphocholine (Delta 8, 11, 14, 17), Sn1-Lpc (20:4) | ATP [cytosol] + H2O [cytosol] + 1-Eicosatetraenoylglycerophosphocholine (Delta 8, 11, 14, 17), Sn1-Lpc (20:4) [cytosol] → ADP [cytosol] + H+ [cytosol] + Pi [cytosol] + 1-Eicosatetraenoylglycerophosphocholine (Delta 8, 11, 14, 17), Sn1-Lpc (20:4) [extracellular] | several | 3.6.3.44, 3.6.3.1 | ATP8B2 or ATP10A or ATP8B1 or ABCA1 | 9070263, 11355874, 25947375
PCHOLN204_HSt1e: Transport of 1-Eicosatetraenoylglycerophosphocholine (Delta 8, 11, 14, 17), Sn1-Lpc (20:4), Vescicular | 1-Eicosatetraenoylglycerophosphocholine (Delta 8, 11, 14, 17), Sn1-Lpc (20:4) [extracellular] → 1-Eicosatetraenoylglycerophosphocholine (Delta 8, 11, 14, 17), Sn1-Lpc (20:4) [cytosol] | several | 3.6.3.44, 3.6.3.1 | - | 10856719
PCHOLN205_HSABCt: Transport of 1-Eicosapentenoylglycerophosphocholine (Delta 5, 8, 11, 14, 17), Sn1-Lpc (20:5) | ATP [cytosol] + H2O [cytosol] + 1-Eicosapentenoylglycerophosphocholine (Delta 5, 8, 11, 14, 17), Sn1-Lpc (20:5) [cytosol] → ADP [cytosol] + H+ [cytosol] + Pi [cytosol] + 1-Eicosapentenoylglycerophosphocholine (Delta 5, 8, 11, 14, 17), Sn1-Lpc (20:5) [extracellular] | several | 3.6.3.44, 3.6.3.1 | ATP8B2 or ATP10A or ATP8B1 or ABCA1 | 9070263, 11355874, 25947375
PCHOLN205_HSt1e: Transport of 1-Eicosapentenoylglycerophosphocholine (Delta 5, 8, 11, 14, 17), Sn1-Lpc (20:5), Vescicular | 1-Eicosapentenoylglycerophosphocholine (Delta 5, 8, 11, 14, 17), Sn1-Lpc (20:5) [extracellular] → 1-Eicosapentenoylglycerophosphocholine (Delta 5, 8, 11, 14, 17), Sn1-Lpc (20:5) [cytosol] | several | 3.6.3.44, 3.6.3.1 | - | 10856719
PCHOLN224_HSABCt: Transport of 1-Docosatetraenoylglycerophosphocholine (Delta 7, 10, 13, 16), Sn1-Lpc (22:4) | ATP [cytosol] + H2O [cytosol] + 1-Docosatetraenoylglycerophosphocholine (Delta 7, 10, 13, 16), Sn1-Lpc (22:4) [cytosol] → ADP [cytosol] + H+ [cytosol] + Pi [cytosol] + 1-Docosatetraenoylglycerophosphocholine (Delta 7, 10, 13, 16), Sn1-Lpc (22:4) [extracellular] | several | 3.6.3.44, 3.6.3.1 | ATP8B2 or ATP10A or ATP8B1 or ABCA1 | 9070263, 11355874, 25947375
PCHOLN224_HSt1e: Transport of 1-Docosatetraenoylglycerophosphocholine (Delta 7, 10, 13, 16), Sn1-Lpc (22:4), Vescicular | 1-Docosatetraenoylglycerophosphocholine (Delta 7, 10, 13, 16), Sn1-Lpc (22:4) [extracellular] → 1-Docosatetraenoylglycerophosphocholine (Delta 7, 10, 13, 16), Sn1-Lpc (22:4) [cytosol] | several | 3.6.3.44, 3.6.3.1 | - | 10856719
PCHOLN225_HSABCt: Transport of 1-Docosapentenoylglycerophosphocholine (Delta 7, 10, 13, 16, 19), Sn1-Lpc (22:5)-W3 | ATP [cytosol] + H2O [cytosol] + 1-Docosapentenoylglycerophosphocholine (Delta 7, 10, 13, 16, 19), Sn1-Lpc (22:5)-W3 [cytosol] → ADP [cytosol] + H+ [cytosol] + Pi [cytosol] + 1-Docosapentenoylglycerophosphocholine (Delta 7, 10, 13, 16, 19), Sn1-Lpc (22:5)-W3 [extracellular] | several | 3.6.3.44, 3.6.3.1 | ATP8B2 or ATP10A or ATP8B1 or ABCA1 | 9070263, 11355874, 25947375
PCHOLN225_HSt1e: Transport of 1-Docosapentenoylglycerophosphocholine (Delta 7, 10, 13, 16, 19), Sn1-Lpc (22:5)-W3, Vescicular | 1-Docosapentenoylglycerophosphocholine (Delta 7, 10, 13, 16, 19), Sn1-Lpc (22:5)-W3 [extracellular] → 1-Docosapentenoylglycerophosphocholine (Delta 7, 10, 13, 16, 19), Sn1-Lpc (22:5)-W3 [cytosol] | several | 3.6.3.44, 3.6.3.1 | - | 10856719
PCHOLN2254_HSABCt: Transport of 1-Docosapentenoylglycerophosphocholine (Delta 4, 7, 10, 13, 16), Sn1-Lpc (22:5)-W6 | ATP [cytosol] + H2O [cytosol] + 1-Docosapentenoylglycerophosphocholine (Delta 4, 7, 10, 13, 16), Sn1-Lpc (22:5)-W6 [cytosol] → ADP [cytosol] + H+ [cytosol] + Pi [cytosol] + 1-Docosapentenoylglycerophosphocholine (Delta 4, 7, 10, 13, 16), Sn1-Lpc (22:5)-W6 [extracellular] | several | 3.6.3.44, 3.6.3.1 | ATP8B2 or ATP10A or ATP8B1 or ABCA1 | 9070263, 11355874, 25947375
PCHOLN2254_HSt1e: Transport of 1-Docosapentenoylglycerophosphocholine (Delta 4, 7, 10, 13, 16), Sn1-Lpc (22:5)-W6, Vescicular | 1-Docosapentenoylglycerophosphocholine (Delta 4, 7, 10, 13, 16), Sn1-Lpc (22:5)-W6 [extracellular] → 1-Docosapentenoylglycerophosphocholine (Delta 4, 7, 10, 13, 16), Sn1-Lpc (22:5)-W6 [cytosol] | several | 3.6.3.44, 3.6.3.1 | - | 10856719
PCHOLN264_HSABCt: Transport of 1-Lignocericylglycerophosphocholine (24:0), Lysopc A C24 | ATP [cytosol] + H2O [cytosol] + 1-Lignocericylglycerophosphocholine (24:0), Lysopc A C24 [cytosol] → ADP [cytosol] + H+ [cytosol] + Pi [cytosol] + 1-Lignocericylglycerophosphocholine (24:0), Lysopc A C24 [extracellular] | several | 3.6.3.44, 3.6.3.1 | ATP8B2 or ATP10A or ATP8B1 or ABCA1 | 9070263, 11355874, 25947375
PCHOLN264_HSt1e: Transport of 1-Lignocericylglycerophosphocholine (24:0), Lysopc A C24, Vescicular | 1-Lignocericylglycerophosphocholine (24:0), Lysopc A C24 [extracellular] → 1-Lignocericylglycerophosphocholine (24:0), Lysopc A C24 [cytosol] | several | 3.6.3.44, 3.6.3.1 | - | 10856719
PCHOLOLE_HSABCt: Transport of 1-Oleoylglycerophosphocholine (Delta 9) | ATP [cytosol] + H2O [cytosol] + 1-Oleoylglycerophosphocholine (Delta 9) [cytosol] → ADP [cytosol] + H+ [cytosol] + Pi [cytosol] + 1-Oleoylglycerophosphocholine (Delta 9) [extracellular] | several | 3.6.3.44, 3.6.3.1 | ATP8B2 or ATP10A or ATP8B1 or ABCA1 | 9070263, 11355874, 25947375
PCHOLOLE_HSt1e: Transport of 1-Oleoylglycerophosphocholine (Delta 9), Vescicular | 1-Oleoylglycerophosphocholine (Delta 9) [extracellular] → 1-Oleoylglycerophosphocholine (Delta 9) [cytosol] | several | 3.6.3.44, 3.6.3.1 | - | 10856719
PCHOLPALME-HSABCt: Transport of 1-Palmitoleoylglycerophosphocholine (Delta 9) | ATP [cytosol] + H2O [cytosol] + 1-Palmitoleoylglycerophosphocholine (Delta 9) [cytosol] → ADP [cytosol] + H+ [cytosol] + Pi [cytosol] + 1-Palmitoleoylglycerophosphocholine (Delta 9) [extracellular] | several | 3.6.3.44, 3.6.3.1 | ATP8B2 or ATP10A or ATP8B1 or ABCA1 | 9070263, 11355874, 25947375
PCHOLPALME-HSt1e: Transport of 1-Palmitoleoylglycerophosphocholine (Delta 9), Vescicular | 1-Palmitoleoylglycerophosphocholine (Delta 9) [extracellular] → 1-Palmitoleoylglycerophosphocholine (Delta 9) [cytosol] | several | 3.6.3.44, 3.6.3.1 | - | 10856719
PCHOLSTE_HSABCt: Transport of 1-Stearoylglycerophosphocholine | ATP [cytosol] + H2O [cytosol] + 1-Stearoylglycerophosphocholine [cytosol] → ADP [cytosol] + H+ [cytosol] + Pi [cytosol] + 1-Stearoylglycerophosphocholine [extracellular] | several | 3.6.3.44, 3.6.3.1 | ATP8B2 or ATP10A or ATP8B1 or ABCA1 | 9070263, 11355874, 25947375
PCHOLSTE_HSt1e: Transport of 1-Stearoylglycerophosphocholine, Vescicular | 1-Stearoylglycerophosphocholine [extracellular] → 1-Stearoylglycerophosphocholine [cytosol] | several | 3.6.3.44, 3.6.3.1 | - | 10856719
PE12_HSABCt: Transport of 1-Didecanoylglycerophosphoethanolamine (C12:0 Pe) | ATP [cytosol] + H2O [cytosol] + 1-Didecanoylglycerophosphoethanolamine (C12:0 Pe) [cytosol] → ADP [cytosol] + H+ [cytosol] + Pi [cytosol] + 1-Didecanoylglycerophosphoethanolamine (C12:0 Pe) [extracellular] | several | 3.6.3.1 | ATP11A or ATP11C | 25947375
PE12_HSt1e: Transport of 1-Didecanoylglycerophosphoethanolamine (C12:0 Pe), Vescicular | 1-Didecanoylglycerophosphoethanolamine (C12:0 Pe) [extracellular] → 1-Didecanoylglycerophosphoethanolamine (C12:0 Pe) [cytosol] | several | 3.6.3.44, 3.6.3.1 | - | 10856719
Pe13_HSABCt: Transport of 1-Tridecanoylglycerophosphoethanolamine (C13:0 Pe) | ATP [cytosol] + H2O [cytosol] + 1-Tridecanoylglycerophosphoethanolamine (C13:0 Pe) [cytosol] → ADP [cytosol] + H+ [cytosol] + Pi [cytosol] + 1-Tridecanoylglycerophosphoethanolamine (C13:0 Pe) [extracellular] | several | 3.6.3.1 | ATP11A or ATP11C | 25947375
Pe13_HSt1e: Transport of 1-Tridecanoylglycerophosphoethanolamine (C13:0 Pe), Vescicular | 1-Tridecanoylglycerophosphoethanolamine (C13:0 Pe) [extracellular] → 1-Tridecanoylglycerophosphoethanolamine (C13:0 Pe) [cytosol] | several | 3.6.3.44, 3.6.3.1 | - | 10856719
PE14_HSABCt: Transport of 1-Myristoylglycerophosphoethanolamine (C14:0 Pe) | ATP [cytosol] + H2O [cytosol] + 1-Myristoylglycerophosphoethanolamine (C14:0 Pe) [cytosol] → ADP [cytosol] + H+ [cytosol] + Pi [cytosol] + 1-Myristoylglycerophosphoethanolamine (C14:0 Pe) [extracellular] | several | 3.6.3.1 | ATP11A or ATP11C | 25947375
PE14_HSt1e: Transport of 1-Myristoylglycerophosphoethanolamine (C14:0 Pe), Vescicular | 1-Myristoylglycerophosphoethanolamine (C14:0 Pe) [extracellular] → 1-Myristoylglycerophosphoethanolamine (C14:0 Pe) [cytosol] | several | 3.6.3.44, 3.6.3.1 | - | 10856719
PE15_HSABCt: Transport of 1-Pentadecanoylglycerophosphoethanolamine (C15:0 Pe) | ATP [cytosol] + H2O [cytosol] + 1-Pentadecanoylglycerophosphoethanolamine (C15:0 Pe) [cytosol] → ADP [cytosol] + H+ [cytosol] + Pi [cytosol] + 1-Pentadecanoylglycerophosphoethanolamine (C15:0 Pe) [extracellular] | several | 3.6.3.1 | ATP11A or ATP11C | 25947375
PE15_HSt1e: Transport of 1-Pentadecanoylglycerophosphoethanolamine (C15:0 Pe), Vescicular | 1-Pentadecanoylglycerophosphoethanolamine (C15:0 Pe) [extracellular] → 1-Pentadecanoylglycerophosphoethanolamine (C15:0 Pe) [cytosol] | several | 3.6.3.44, 3.6.3.1 | - | 10856719
PE161_HSABCt: Transport of 1-Hexadecenoylglycerophosphoethanolamine (C16:1 Pe, Delta 9) | ATP [cytosol] + H2O [cytosol] + 1-Hexadecenoylglycerophosphoethanolamine (C16:1 Pe, Delta 9) [cytosol] → ADP [cytosol] + H+ [cytosol] + Pi [cytosol] + 1-Hexadecenoylglycerophosphoethanolamine (C16:1 Pe, Delta 9) [extracellular] | several | 3.6.3.1 | ATP11A or ATP11C | 25947375
PE161_HSt1e: Transport of 1-Hexadecenoylglycerophosphoethanolamine (C16:1 Pe, Delta 9), Vescicular | 1-Hexadecenoylglycerophosphoethanolamine (C16:1 Pe, Delta 9) [extracellular] → 1-Hexadecenoylglycerophosphoethanolamine (C16:1 Pe, Delta 9) [cytosol] | several | 3.6.3.44, 3.6.3.1 | - | 10856719
PE17_HSABCt: Transport of 1-Heptadecanoylglycerophosphoethanolamine (C17:0 Pe) | ATP [cytosol] + H2O [cytosol] + 1-Heptadecanoylglycerophosphoethanolamine (C17:0 Pe) [cytosol] → ADP [cytosol] + H+ [cytosol] + Pi [cytosol] + 1-Heptadecanoylglycerophosphoethanolamine (C17:0 Pe) [extracellular] | several | 3.6.3.1 | ATP11A or ATP11C | 25947375
PE17_HSt1e: Transport of 1-Heptadecanoylglycerophosphoethanolamine (C17:0 Pe), Vescicular | 1-Heptadecanoylglycerophosphoethanolamine (C17:0 Pe) [extracellular] → 1-Heptadecanoylglycerophosphoethanolamine (C17:0 Pe) [cytosol] | several | 3.6.3.44, 3.6.3.1 | - | 10856719
PE203_HSABCt: 1-Eicosatrienoylglycerophosphoethanolamine (Delta 11, 14, 17), Lpe (20:3) | ATP [cytosol] + H2O [cytosol] + 1-Eicosatrienoylglycerophosphoethanolamine (Delta 11, 14, 17), Lpe (20:3) [cytosol] → ADP [cytosol] + H+ [cytosol] + Pi [cytosol] + 1-Eicosatrienoylglycerophosphoethanolamine (Delta 11, 14, 17), Lpe (20:3) [extracellular] | several | 3.6.3.1 | ATP11A or ATP11C | 25947375
PE203_HSt1e: 1-Eicosatrienoylglycerophosphoethanolamine (Delta 11, 14, 17), Lpe (20:3), Vescicular | 1-Eicosatrienoylglycerophosphoethanolamine (Delta 11, 14, 17), Lpe (20:3) [extracellular] → 1-Eicosatrienoylglycerophosphoethanolamine (Delta 11, 14, 17), Lpe (20:3) [cytosol] | several | 3.6.3.44, 3.6.3.1 | - | 10856719
PE226_HSABCt: Transport of 1-Docosahexenoylglyceroethanolamine (Delta 4, 7, 10, 13, 16, 19), Lpe (22:6) | ATP [cytosol] + H2O [cytosol] + 1-Docosahexenoylglyceroethanolamine (Delta 4, 7, 10, 13, 16, 19), Lpe (22:6) [cytosol] → ADP [cytosol] + H+ [cytosol] + Pi [cytosol] + 1-Docosahexenoylglyceroethanolamine (Delta 4, 7, 10, 13, 16, 19), Lpe (22:6) [extracellular] | several | 3.6.3.1 | ATP11A or ATP11C | 25947375
PE226_HSt1e: Transport of 1-Docosahexenoylglyceroethanolamine (Delta 4, 7, 10, 13, 16, 19), Lpe (22:6), Vescicular | 1-Docosahexenoylglyceroethanolamine (Delta 4, 7, 10, 13, 16, 19), Lpe (22:6) [extracellular] → 1-Docosahexenoylglyceroethanolamine (Delta 4, 7, 10, 13, 16, 19), Lpe (22:6) [cytosol] | several | 3.6.3.44, 3.6.3.1 | - | 10856719
PE2LINL_HSABCt: Transport of 2-Linoleoylglycerophosphoethanolamine | ATP [cytosol] + H2O [cytosol] + 2-Linoleoylglycerophosphoethanolamine [cytosol] → ADP [cytosol] + H+ [cytosol] + Pi [cytosol] + 2-Linoleoylglycerophosphoethanolamine [extracellular] | several | 3.6.3.1 | ATP11A or ATP11C | 25947375
PE2LINL_HSt1e: Transport of 2-Linoleoylglycerophosphoethanolamine, Vescicular | 2-Linoleoylglycerophosphoethanolamine [extracellular] → 2-Linoleoylglycerophosphoethanolamine [cytosol] | several | 3.6.3.44, 3.6.3.1 | - | 10856719
PEAR_HSABCt: Transport of 1-Arachidonoyl-Sn-Glycero-3-Phosphoethanolamine | ATP [cytosol] + H2O [cytosol] + 1-Arachidonoyl-Sn-Glycero-3-Phosphoethanolamine [cytosol] → ADP [cytosol] + H+ [cytosol] + Pi [cytosol] + 1-Arachidonoyl-Sn-Glycero-3-Phosphoethanolamine [extracellular] | several | 3.6.3.1 | ATP11A or ATP11C | 25947375
PEAR_HSt1e: Transport of 1-Arachidonoyl-Sn-Glycero-3-Phosphoethanolamine, Vescicular | 1-Arachidonoyl-Sn-Glycero-3-Phosphoethanolamine [extracellular] → 1-Arachidonoyl-Sn-Glycero-3-Phosphoethanolamine [cytosol] | several | 3.6.3.44, 3.6.3.1 | - | 10856719
PEDH203_HSABCt: Transport of 1-Dihomo-Linolenoylglycerophosphoethanolamine (20:3, Delta 8, 11, 14) | ATP [cytosol] + H2O [cytosol] + 1-Dihomo-Linolenoylglycerophosphoethanolamine (20:3, Delta 8, 11, 14) [cytosol] → ADP [cytosol] + H+ [cytosol] + Pi [cytosol] + 1-Dihomo-Linolenoylglycerophosphoethanolamine (20:3, Delta 8, 11, 14) [extracellular] | several | 3.6.3.1 | ATP11A or ATP11C | 25947375
PEDH203_HSt1e: Transport of 1-Dihomo-Linolenoylglycerophosphoethanolamine (20:3, Delta 8, 11, 14), Vescicular | 1-Dihomo-Linolenoylglycerophosphoethanolamine (20:3, Delta 8, 11, 14) [extracellular] → 1-Dihomo-Linolenoylglycerophosphoethanolamine (20:3, Delta 8, 11, 14) [cytosol] | several | 3.6.3.44, 3.6.3.1 | - | 10856719
PELINL_HSABCt: Transport of 1-Linoleoylglycerophosphoethanolamine (Delta 9, 12) | ATP [cytosol] + H2O [cytosol] + 1-Linoleoylglycerophosphoethanolamine (Delta 9,12) [cytosol] → ADP [cytosol] + H+ [cytosol] + Pi [cytosol] + 1-Linoleoylglycerophosphoethanolamine (Delta 9,12) [extracellular] | several | 3.6.3.1 | ATP11A or ATP11C | 25947375
PELINL_HSt1e: Transport of 1-Linoleoylglycerophosphoethanolamine (Delta 9, 12), Vescicular | 1-Linoleoylglycerophosphoethanolamine (Delta 9,12) [extracellular] → 1-Linoleoylglycerophosphoethanolamine (Delta 9,12) [cytosol] | several | 3.6.3.44, 3.6.3.1 | - | 10856719
PELPALM_HSABCt: Transport of 1-Palmitoylglycerophosphoethanolamine | ATP [cytosol] + H2O [cytosol] + 1-Palmitoylglycerophosphoethanolamine [cytosol] → ADP [cytosol] + H+ [cytosol] + Pi [cytosol] + 1-Palmitoylglycerophosphoethanolamine [extracellular] | several | 3.6.3.1 | ATP11A or ATP11C | 25947375
PELPALM_HSt1e: Transport of 1-Palmitoylglycerophosphoethanolamine, Vescicular | 1-Palmitoylglycerophosphoethanolamine [extracellular] → 1-Palmitoylglycerophosphoethanolamine [cytosol] | several | 3.6.3.1 | - | 10856719
PEOLE_HSABCt: Transport of 1-Oleoylglycerophosphoethanolamine (Delta 9) | ATP [cytosol] + H2O [cytosol] + 1-Oleoylglycerophosphoethanolamine (Delta 9) [cytosol] → ADP [cytosol] + H+ [cytosol] + Pi [cytosol] + 1-Oleoylglycerophosphoethanolamine (Delta 9) [extracellular] | several | 3.6.3.1 | ATP11A or ATP11C | 25947375
PEOLE_HSt1e: Transport of 1-Oleoylglycerophosphoethanolamine (Delta 9), Vescicular | 1-Oleoylglycerophosphoethanolamine (Delta 9) [extracellular] → 1-Oleoylglycerophosphoethanolamine (Delta 9) [cytosol] | several | 3.6.3.1 | - | 10856719
PEPALM_HSASBCt: Transport of 1-Palmitoylglycerophosphocholine | ATP [cytosol] + H2O [cytosol] + 1-Palmitoylglycerophosphocholine [cytosol] → ADP [cytosol] + H+ [cytosol] + Pi [cytosol] + 1-Palmitoylglycerophosphocholine [extracellular] | several | 3.6.3.44, 3.6.3.1 | ATP8B2 or ATP10A or ATP8B1 or ABCA1 | 9070263, 11355874, 25947375
PEPALM_HSt1e: Transport of 1-Palmitoylglycerophosphocholine, Vescicular | 1-Palmitoylglycerophosphocholine [extracellular] → 1-Palmitoylglycerophosphocholine [cytosol] | several | 3.6.3.44, 3.6.3.1 | - | 10856719
PESTE_HSABCt: Transport of 1-Stearoylglycerophosphoethanolamine | ATP [cytosol] + H2O [cytosol] + 1-Stearoylglycerophosphoethanolamine [cytosol] → ADP [cytosol] + H+ [cytosol] + Pi [cytosol] + 1-Stearoylglycerophosphoethanolamine [extracellular] | several | 3.6.3.1 | ATP11A or ATP11C | 25947375
PESTE_HSt1e: Transport of 1-Stearoylglycerophosphoethanolamine, Vescicular | 1-Stearoylglycerophosphoethanolamine [extracellular] → 1-Stearoylglycerophosphoethanolamine [cytosol] | several | 3.6.3.1 | - | 10856719
SPHMYLN180241_hs_SECt: Transport of Sphingomyelin (D18:0/24:1) | Sm (D18:0/24:1), Sphingomyelin [cytosol] → Sm (D18:0/24:1), Sphingomyelin [extracellular] | several | - | - | -
SPHMYLN180241_hs_t1: Transport of Sphingomyelin (D18:0/24:1) Vescicular Transport | Sm (D18:0/24:1), Sphingomyelin [extracellular] → Sm (D18:0/24:1), Sphingomyelin [cytosol] | several | 3.6.3.1 | - | 11581500, 10856719
SPHMYLN180241_hs_ATPt: Transport of Sphingomyelin (D18:0/24:1), Active Transport | ATP [cytosol] + H2O [cytosol] + Sm (D18:0/24:1), Sphingomyelin [cytosol] → ADP [cytosol] + H+ [cytosol] + Pi [cytosol] + Sm (D18:0/24:1), Sphingomyelin [extracellular] | several | 3.6.3.44 | ABCB1 or ABCC1 | -
SPHMYLN18114_hs_SECt: Transport of Sphingomyelin (D18:1/14:0) | Sm (D18:1/14:0), Sphingomyelin [cytosol] → Sm (D18:1/14:0), Sphingomyelin [extracellular] | several | - | - | -
SPHMYLN18114_hs_t1: Transport of Sphingomyelin (D18:1/14:0), Vescicular Transport | Sm (D18:1/14:0), Sphingomyelin [extracellular] → Sm (D18:1/14:0), Sphingomyelin [cytosol] | several | 3.6.3.1 | - | 11581500, 10856719
SPHMYLN18114_hs_ATPt: Transport of Sphingomyelin (D18:1/14:0), Active Transport | ATP [cytosol] + H2O [cytosol] + Sm (D18:1/14:0), Sphingomyelin [cytosol] → ADP [cytosol] + H+ [cytosol] + Pi [cytosol] + Sm (D18:1/14:0), Sphingomyelin [extracellular] | several | 3.6.3.44 | ABCB1 or ABCC1 | -
SPHMYLN18115_hs_SECt: Transport of Sphingomyelin (D18:1/15:0) | Sm (D18:1/15:0), Sphingomyelin [cytosol] → Sm (D18:1/15:0), Sphingomyelin [extracellular] | several | - | - | -
SPHMYLN18115_hs_t1: Transport of Sphingomyelin (D18:1/15:0), Vescicular Transport | Sm (D18:1/15:0), Sphingomyelin [extracellular] → Sm (D18:1/15:0), Sphingomyelin [cytosol] | several | 3.6.3.1 | - | 11581500, 10856719
SPHMYLN18115_hs_ATPt: Transport of Sphingomyelin (D18:1/15:0), Active Transport | ATP [cytosol] + H2O [cytosol] + Sm (D18:1/15:0), Sphingomyelin [cytosol] → ADP [cytosol] + H+ [cytosol] + Pi [cytosol] + Sm (D18:1/15:0), Sphingomyelin [extracellular] | several | 3.6.3.44 | ABCB1 or ABCC1 | -
SPHMYLN18116_hs_SECt: Transport of Sphingomyelin (D18:1/16:0) | Sm (D18:1/16:0), Sphingomyelin [cytosol] → Sm (D18:1/16:0), Sphingomyelin [extracellular] | several | - | - | -
SPHMYLN18116_hs_t1: Transport of Sphingomyelin (D18:1/16:0), Vescicular Transport | Sm (D18:1/16:0), Sphingomyelin [extracellular] → Sm (D18:1/16:0), Sphingomyelin [cytosol] | several | 3.6.3.1 | - | 11581500, 10856719
SPHMYLN18116_hs_ATPt: Transport of Sphingomyelin (D18:1/16:0), Active Transport | ATP [cytosol] + H2O [cytosol] + Sm (D18:1/16:0), Sphingomyelin [cytosol] → ADP [cytosol] + H+ [cytosol] + Pi [cytosol] + Sm (D18:1/16:0), Sphingomyelin [extracellular] | several | 3.6.3.44 | ABCB1 or ABCC1 | -
SPHMYLN181161_hs_SECt: Transport of Sphingomyelin (D18:1/16:1) | Sm (D18:1/16:1), Sphingomyelin [cytosol] → Sm (D18:1/16:1), Sphingomyelin [extracellular] | several | - | - | -
SPHMYLN181161_hs_t1: Transport of Sphingomyelin (D18:1/16:1), Vescicular Transport | Sm (D18:1/16:1), Sphingomyelin [extracellular] → Sm (D18:1/16:1), Sphingomyelin [cytosol] | several | 3.6.3.1 | - | 11581500, 10856719
SPHMYLN181161_hs_ATPt: Transport of Sphingomyelin (D18:1/16:1), Active Transport | ATP [cytosol] + H2O [cytosol] + Sm (D18:1/16:1), Sphingomyelin [cytosol] → ADP [cytosol] + H+ [cytosol] + Pi [cytosol] + Sm (D18:1/16:1), Sphingomyelin [extracellular] | several | 3.6.3.44 | ABCB1 or ABCC1 | -
SPHMYLN18117_hs_SECt: Transport of Sphingomyelin (D18:1/17:0) | Sm (D18:1/17:0), Sphingomyelin [cytosol] → Sm (D18:1/17:0), Sphingomyelin [extracellular] | several | 2.3.1.13 | - | -
SPHMYLN18117_hs_t1: Transport of Sphingomyelin (D18:1/17:0), Vescicular | Sm (D18:1/17:0), Sphingomyelin [extracellular] → Sm (D18:1/17:0), Sphingomyelin [cytosol] | several | 3.6.3.1 | - | 11581500, 10856719
SPHMYLN18117_hs_ATPt: Transport of Sphingomyelin (D18:1/17:0), Active | ATP [cytosol] + H2O [cytosol] + Sm (D18:1/17:0), Sphingomyelin [cytosol] → ADP [cytosol] + H+ [cytosol] + Pi [cytosol] + Sm (D18:1/17:0), Sphingomyelin [extracellular] | several | 3.6.3.44 | ABCB1 or ABCC1 | -
SPHMYLN18118_hs_SECt: Transport of Sphingomyelin (D18:1/18:0) | Sm (D18:1/18:0), Sphingomyelin [cytosol] → Sm (D18:1/18:0), Sphingomyelin [extracellular] | several | - | - | -
SPHMYLN18118_hs_t1: Transport of Sphingomyelin (D18:1/18:0), Vescicular | Sm (D18:1/18:0), Sphingomyelin [extracellular] → Sm (D18:1/18:0), Sphingomyelin [cytosol] | several | - | - | 11581500, 10856719
SPHMYLN18118_hs_ATPt: Transport of Sphingomyelin (D18:1/18:0), Active | ATP [cytosol] + H2O [cytosol] + Sm (D18:1/18:0), Sphingomyelin [cytosol] → ADP [cytosol] + H+ [cytosol] + Pi [cytosol] + Sm (D18:1/18:0), Sphingomyelin [extracellular] | several | 3.6.3.44 | ABCB1 or ABCC1 | -
SPHMYLN181181_hs_SECt: Transport of Sphingomyelin (D18:1/18:1) | Sm (D18:1/18:1), Sphingomyelin [cytosol] → Sm (D18:1/18:1), Sphingomyelin [extracellular] | several | - | - | -
SPHMYLN181181_hs_t1: Transport of Sphingomyelin (D18:1/18:1), Vescicular | Sm (D18:1/18:1), Sphingomyelin [extracellular] → Sm (D18:1/18:1), Sphingomyelin [cytosol] | several | - | - | 11581500, 10856719
SPHMYLN181181_hs_ATPt: Transport of Sphingomyelin (D18:1/18:1), Active | ATP [cytosol] + H2O [cytosol] + Sm (D18:1/18:1), Sphingomyelin [cytosol] → ADP [cytosol] + H+ [cytosol] + Pi [cytosol] + Sm (D18:1/18:1), Sphingomyelin [extracellular] | several | 3.6.3.44 | ABCB1 or ABCC1 | -
SPHMYLN18120_hs_SECt: Transport of Sphingomyelin (D18:1/20:0) | Sm (D18:1/20:0), Sphingomyelin [cytosol] → Sm (D18:1/20:0), Sphingomyelin [extracellular] | several | - | - | -
SPHMYLN18120_hs_t1: Transport of Sphingomyelin (D18:1/20:0), Vescicular | Sm (D18:1/20:0), Sphingomyelin [extracellular] → Sm (D18:1/20:0), Sphingomyelin [cytosol] | several | - | - | 11581500, 10856719
SPHMYLN18120_hs_ATPt: Transport of Sphingomyelin (D18:1/20:0), Active | ATP [cytosol] + H2O [cytosol] + Sm (D18:1/20:0), Sphingomyelin [cytosol] → ADP [cytosol] + H+ [cytosol] + Pi [cytosol] + Sm (D18:1/20:0), Sphingomyelin [extracellular] | several | 3.6.3.44 | ABCB1 or ABCC1 | -
SPHMYLN181201_hs_SECt: Transport of Sphingomyelin (D18:1/20:1) | Sm (D18:1/20:1), Sphingomyelin [cytosol] → Sm (D18:1/20:1), Sphingomyelin [extracellular] | several | - | - | -
SPHMYLN181201_hs_t1: Transport of Sphingomyelin (D18:1/20:1), Vescicular | Sm (D18:1/20:1), Sphingomyelin [extracellular] → Sm (D18:1/20:1), Sphingomyelin [cytosol] | several | - | - | 11581500, 10856719
SPHMYLN181201_hs_ATPt: Transport of Sphingomyelin (D18:1/20:1), Active | ATP [cytosol] + H2O [cytosol] + Sm (D18:1/20:1), Sphingomyelin [cytosol] → ADP [cytosol] + H+ [cytosol] + Pi [cytosol] + Sm (D18:1/20:1), Sphingomyelin [extracellular] | several | 3.6.3.44 | ABCB1 or ABCC1 | -
SPHMYLN18121_hs_SECt: Transport of Sphingomyelin (D18:1/21:0) | Sm (D18:1/21:0), Sphingomyelin [cytosol] → Sm (D18:1/21:0), Sphingomyelin [extracellular] | several | - | - | -
SPHMYLN18121_hs_t1: Transport of Sphingomyelin (D18:1/21:0), Vescicular | Sm (D18:1/21:0), Sphingomyelin [extracellular] → Sm (D18:1/21:0), Sphingomyelin [cytosol] | several | - | - | 11581500, 10856719
SPHMYLN18121_hs_ATPt: Transport of Sphingomyelin (D18:1/21:0), Active | ATP [cytosol] + H2O [cytosol] + Sm (D18:1/21:0), Sphingomyelin [cytosol] → ADP [cytosol] + H+ [cytosol] + Pi [cytosol] + Sm (D18:1/21:0), Sphingomyelin [extracellular] | several | 3.6.3.44 | ABCB1 or ABCC1 | -
SPHMYLN18122_hs_SECt: Transport of Sphingomyelin (D18:1/22:0) | Sm (D18:1/22:0), Sphingomyelin [cytosol] → Sm (D18:1/22:0), Sphingomyelin [extracellular] | several | - | - | -
SPHMYLN18122_hs_t1: Transport of Sphingomyelin (D18:1/22:0), Vescicular Transport | Sm (D18:1/22:0), Sphingomyelin [extracellular] → Sm (D18:1/22:0), Sphingomyelin [cytosol] | several | - | - | 11581500, 10856719
SPHMYLN18122_hs_ATPt: Transport of Sphingomyelin (D18:1/22:0), Active Transport | ATP [cytosol] + H2O [cytosol] + Sm (D18:1/22:0), Sphingomyelin [cytosol] → ADP [cytosol] + H+ [cytosol] + Pi [cytosol] + Sm (D18:1/22:0), Sphingomyelin [extracellular] | several | 3.6.3.44 | ABCB1 or ABCC1 | -
SPHMYLN181221_hs_SECt: Transport of Sphingomyelin (D18:1/22:1) | Sm (D18:1/22:1), Sphingomyelin [cytosol] → Sm (D18:1/22:1), Sphingomyelin [extracellular] | several | 2.3.1.13 | - | -
SPHMYLN181221_hs_t1: Transport of Sphingomyelin (D18:1/22:1), Vescicular | Sm (D18:1/22:1), Sphingomyelin [extracellular] → Sm (D18:1/22:1), Sphingomyelin [cytosol] | several | - | - | 11581500, 10856719
SPHMYLN181221_hs_ATPt: Transport of Sphingomyelin (D18:1/22:1), Active | ATP [cytosol] + H2O [cytosol] + Sm (D18:1/22:1), Sphingomyelin [cytosol] → ADP [cytosol] + H+ [cytosol] + Pi [cytosol] + Sm (D18:1/22:1), Sphingomyelin [extracellular] | several | 3.6.3.44 | ABCB1 or ABCC1 | -
SPHMYLN18123_hs_SECt: Transport of Sphingomyelin (D18:1/23:0) | Sm (D18:1/23:0), Sphingomyelin [cytosol] → Sm (D18:1/23:0), Sphingomyelin [extracellular] | several | - | - | -
SPHMYLN18123_hs_t1: Transport of Sphingomyelin (D18:1/23:0), Vescicular | Sm (D18:1/23:0), Sphingomyelin [extracellular] → Sm (D18:1/23:0), Sphingomyelin [cytosol] | several | - | - | 11581500, 10856719
SPHMYLN18123_hs_ATPt: Transport of Sphingomyelin (D18:1/23:0), Active | ATP [cytosol] + H2O [cytosol] + Sm (D18:1/23:0), Sphingomyelin [cytosol] → ADP [cytosol] + H+ [cytosol] + Pi [cytosol] + Sm (D18:1/23:0), Sphingomyelin [extracellular] | several | 3.6.3.44 | ABCB1 or ABCC1 | -
SPHMYLN1824_hs_SECt: Transport of Sphingomyelin (D18:0/24:0) | Sm (D18:0/24:0), Sphingomyelin [cytosol] → Sm (D18:0/24:0), Sphingomyelin [extracellular] | several | - | - | -
SPHMYLN1824_hs_t1: Transport of Sphingomyelin (D18:0/24:0), Vescicular Transport | Sm (D18:0/24:0), Sphingomyelin [extracellular] → Sm (D18:0/24:0), Sphingomyelin [cytosol] | several | - | - | 11581500, 10856719
SPHMYLN1824_hs_ATPt: Transport of Sphingomyelin (D18:0/24:0), Active Transport | ATP [cytosol] + H2O [cytosol] + Sm (D18:0/24:0), Sphingomyelin [cytosol] → ADP [cytosol] + H+ [cytosol] + Pi [cytosol] + Sm (D18:0/24:0), Sphingomyelin [extracellular] | several | 3.6.3.44 | ABCB1 or ABCC1 | -
SPHMYLN1825_hs_SECt: Transport of Sphingomyelin (D18:0/25:0) | Sm (D18:0/25:0), Sphingomyelin [cytosol] → Sm (D18:0/25:0), Sphingomyelin [extracellular] | several | - | - | -
SPHMYLN1825_hs_t1: Transport of Sphingomyelin (D18:0/25:0), Vescicular Transport | Sm (D18:0/25:0), Sphingomyelin [extracellular] → Sm (D18:0/25:0), Sphingomyelin [cytosol] | several | - | - | 11581500, 10856719
SPHMYLN1825_hs_ATPt: Transport of Sphingomyelin (D18:0/25:0), Active Transport | ATP [cytosol] + H2O [cytosol] + Sm (D18:0/25:0), Sphingomyelin [cytosol] → ADP [cytosol] + H+ [cytosol] + Pi [cytosol] + Sm (D18:0/25:0), Sphingomyelin [extracellular] | several | 3.6.3.44 | ABCB1 or ABCC1 | -
2HXIC_Lt1e: Transport of 2-Hydroxy-Isocaproate, Extracellular, Uptake | 2-Hydroxy-Isocaproate [extracellular] → 2-Hydroxy-Isocaproate [cytosol] | several | 3.6.3.44 | - | -
2HXIC_Lt2e: Transport of 2-Hydroxy-Isocaproate, Extracellular, Secretion | 2-Hydroxy-Isocaproate [cytosol] → 2-Hydroxy-Isocaproate [extracellular] | several | - | - | -
MMAt2e: Facilitated Diffusion via Aquaporin into Extracellular Space | methylamine [cytosol] ⇌ methylamine [extracellular] | several | 3.6.3.44 | AQP8 | 15948717
MMAte: Transport via Proton Antiport (Ammonium Transporter Rh Type C Or Type B) into Extracellular Space | H+ [cytosol] + methylamine [extracellular] ⇌ H+ [extracellular] + methylamine [cytosol] | several | - | RHBG or RHCG | -
HDD2CRNte2: Uptake via Octn2 Transporter into Extracellular Space | Na+ [extracellular] + hexadecenoylcarnitine(9) [extracellular] → hexadecenoylcarnitine(9) [cytosol] + Na+ [cytosol] | several | - | SLC1A5 or LOC112917084 | 9685390, 11306651
HDD2CRNte: Passive Diffusion into Extracellular Space | hexadecenoylcarnitine(9) [cytosol] ⇌ hexadecenoylcarnitine(9) [extracellular] | several | - | - | 26037250
1A25DHVITD3te: Transport As Vitamin D | calcitriol [extracellular] → calcitriol [cytosol] | several | - | NPC1L1 or CD36 or SCARB1 | -
1A25DHVITD3t2e: Assumed Passive Diffusion into Extracellular Space | calcitriol [cytosol] → calcitriol [extracellular] | several | - | - | -
HC00005te: Transport of Apo B, Extracellular | apoB100 [cytosol] → apoB100 [extracellular] | several | - | - | -
HC00005t1e: Transport of Apo B, Extracellular | apoB100 [extracellular] → apoB100 [cytosol] | several | - | - | -
HC00006te: Transport of Apo C1, Extracellular | apoC1 [cytosol] → apoC1 [extracellular] | several | - | - | -
HC00006t1e: Transport of Apo C1, Extracellular | apoC1 [extracellular] → apoC1 [cytosol] | several | - | - | -
HC00007te: Transport of Apo C2, Extracellular | apoC2 [cytosol] → apoC2 [extracellular] | several | - | - | -
HC00007t1e: Transport of Apo C2, Extracellular | apoC2 [extracellular] → apoC2 [cytosol] | several | - | - | -
HC00008te: Transport of Apo C3, Extracellular | apoC3 [cytosol] → apoC3 [extracellular] | several | - | - | -
HC00008t1e: Transport of Apo C3, Extracellular | apoC3 [extracellular] → apoC3 [cytosol] | several | - | - | -
HC00009te: Transport of Apo E, Extracellular | apoE [cytosol] → apoE [extracellular] | several | - | - | -
HC00009t1e: Transport of Apo E, Extracellular | apoE [extracellular] → apoE [cytosol] | several | - | - | -
HMR_10082 | ATP [cytosol] + H2O [cytosol] + omega-muricholic acid [cytosol] → ADP [cytosol] + H+ [cytosol] + Pi [cytosol] + omega-muricholic acid [extracellular] | several | - | ABCC3 or ENSVVUG00000011100 or ABCB11 | 17404808, 19498215
HMR_10118 | 2 Na+ [extracellular] + omega-muricholic acid [extracellular] → 2 Na+ [cytosol] + omega-muricholic acid [cytosol] | several | - | SLC10A1 | 17404808, 19498215
HMR_10103 | ATP [cytosol] + H2O [cytosol] + hyocholic acid [cytosol] → ADP [cytosol] + H+ [cytosol] + Pi [cytosol] + hyocholic acid [extracellular] | several | - | ABCC3 or ENSVVUG00000011100 or ABCB11 | 17404808, 19498215
HMR_10119 | 2 Na+ [extracellular] + hyocholic acid [extracellular] → 2 Na+ [cytosol] + hyocholic acid [cytosol] | several | - | SLC10A1 | 17404808, 19498215
HMR_10110 | ATP [cytosol] + H2O [cytosol] + dehydrocholic acid [cytosol] → ADP [cytosol] + H+ [cytosol] + Pi [cytosol] + dehydrocholic acid [extracellular] | several | - | ABCC3 or ENSVVUG00000011100 or ABCB11 | 17404808, 19498215
HMR_10120 | 2 Na+ [extracellular] + dehydrocholic acid [extracellular] → 2 Na+ [cytosol] + dehydrocholic acid [cytosol] | several | - | SLC10A1 | 17404808, 19498215
HMR_10125 | ATP [cytosol] + H2O [cytosol] + tauro-hyodeoxycholic acid [cytosol] → ADP [cytosol] + H+ [cytosol] + Pi [cytosol] + tauro-hyodeoxycholic acid [extracellular] | several | - | ABCC3 or ENSVVUG00000011100 or ABCB11 | 17404808, 19498215
HMR_10127 | 2 Na+ [extracellular] + tauro-hyodeoxycholic acid [extracellular] → 2 Na+ [cytosol] + tauro-hyodeoxycholic acid [cytosol] | several | - | SLC10A1 | 17404808, 19498215
Boundary reactions, extracellular, both ways: lathosterol.